A KEGG organism pathway
Organism: Pseudomonas bijieensis (Prokaryotes > Bacteria > other Gammaproteobacteria > Pseudomonas)
Projected from a reference pathway through KEGG orthologs, so not all of it need apply to this organism.

Reactions
* Hydrogen selenide => Selenophosphoric acid. ATP + Hydrogen selenide + H2O <=> AMP + Selenophosphoric acid + Orthophosphate (R03595, EC 2.7.9.3). Catalysed by selenide, water dikinase: selD (GN234_07795).
* Selenate => Adenylyl selenate. ATP + Selenate <=> Diphosphate + Adenylyl selenate (R04929, EC 2.7.7.4). Catalysed by bifunctional enzyme CysN/CysC: cysN (GN234_23365); sulfate adenylyltransferase subunit 2: cysD (GN234_23360).
* L-Selenocysteine => L-Selenocystathionine. O-Phosphorylhomoserine + L-Selenocysteine <=> L-Selenocystathionine + Orthophosphate (R04944, EC 2.5.1.48). Catalysed by cystathionine gamma-synthase: GN234_21870.
* L-Selenocystathionine => Selenohomocysteine. L-Selenocystathionine + H2O <=> Selenohomocysteine + Ammonia + Pyruvate (R04941, EC 4.4.1.13). Catalysed by cysteine-S-conjugate beta-lyase: metC (GN234_01600); cysteine-S-conjugate beta-lyase: GN234_03395.
* Selenohomocysteine => L-Selenomethionine. Selenohomocysteine + 5-Methyltetrahydropteroyltri-L-glutamate <=> L-Selenomethionine + Tetrahydropteroyltri-L-glutamate (R09365, EC 2.1.1.13, 2.1.1.14). Catalysed by 5-methyltetrahydrofolate--homocysteine methyltransferase: metH (GN234_07355); 5-methyltetrahydropteroyltriglutamate--homocysteine methyltransferase: metE (GN234_24455).
* L-Selenomethionine => Selenomethionyl-tRNA(Met). ATP + L-Selenomethionine + tRNA(Met) <=> AMP + Diphosphate + Selenomethionyl-tRNA(Met) (R04773, EC 6.1.1.10). Catalysed by methionyl-tRNA synthetase: metG (GN234_25075).
* L-Selenocysteine => L-Selenocystathionine. O-Succinyl-L-homoserine + L-Selenocysteine <=> L-Selenocystathionine + Succinate (R04946, EC 2.5.1.48). Catalysed by cystathionine gamma-synthase: GN234_21870.

Name of this pathway: Selenocompound metabolism - Pseudomonas bijieensis
KEGG pathway pbz00450
Class: Metabolism > Metabolism of other amino acids
